A KEGG organism pathway
Organism: Flavobacterium magnum (Prokaryotes > Bacteria > Bacteroidota > Flavobacterium)
The steps and any description are KEGG's general ones. This genome's genes are matched to them by orthology.
Only part of this genome's gene assignments is listed here.

## Reaction sequence 1 (genes listed for only part of it)
1) L-Glutamate => L-Glutamyl-tRNA(Glu). Reaction R05578.
2) L-Glutamyl-tRNA(Glu) => (S)-4-Amino-5-oxopentanoate. L-Glutamyl-tRNA(Glu) + NADPH + H+ <=> (S)-4-Amino-5-oxopentanoate + tRNA(Glu) + NADP+ (R04109, EC 1.2.1.70). Catalysed by glutamyl-tRNA reductase: hemA (HYN48_03255).
3) (S)-4-Amino-5-oxopentanoate => 5-Aminolevulinate. 5-Aminolevulinate <=> (S)-4-Amino-5-oxopentanoate (R02272, EC 5.4.3.8). Catalysed by glutamate-1-semialdehyde 2,1-aminomutase: hemL (HYN48_00760).
4) 5-Aminolevulinate => Porphobilinogen. Reaction R00036.
5) Porphobilinogen => Hydroxymethylbilane. Reaction R00084.
6) Hydroxymethylbilane => Uroporphyrinogen III. Reaction R03165.
7) Uroporphyrinogen III => Coproporphyrinogen III. Uroporphyrinogen III <=> Coproporphyrinogen III + 4 CO2 (R03197, EC 4.1.1.37). Catalysed by uroporphyrinogen decarboxylase: hemE (HYN48_03270).
8) Coproporphyrinogen III => Protoporphyrinogen IX. Coproporphyrinogen III + 2 S-Adenosyl-L-methionine <=> Protoporphyrinogen IX + 2 CO2 + 2 L-Methionine + 2 5'-Deoxyadenosine (R06895, EC 1.3.98.3). Catalysed by oxygen-independent coproporphyrinogen III oxidase: hemN (HYN48_13015).
9) Protoporphyrinogen IX => Protoporphyrin. Protoporphyrinogen IX + 3 Acceptor <=> Protoporphyrin + 3 Reduced acceptor (R12605, EC 1.3.99.-). Catalysed by protoporphyrinogen IX oxidase: HYN48_03235.
10) Protoporphyrin => Heme. Reaction R00310.

## Further reactions
- Uroporphyrinogen I => Coproporphyrinogen I. Uroporphyrinogen I <=> Coproporphyrinogen I + 4 CO2 (R04972, EC 4.1.1.37). Catalysed by uroporphyrinogen decarboxylase: hemE.
- Heme => Heme O. Heme + H2O + trans,trans-Farnesyl diphosphate <=> Heme O + Diphosphate (R07411, EC 2.5.1.141). Catalysed by heme o synthase: cyoE (HYN48_05255).

Name of this pathway: Porphyrin metabolism - Flavobacterium magnum
KEGG pathway fmg00860
Class: Metabolism > Metabolism of cofactors and vitamins

## Modules complete in this genome
- Heme biosynthesis, plants and bacteria, glutamate => heme (M00121)
